EMBL GEMs Alicyclobacillus acidocaldarius subsp acidocaldarius DSM 446: Reactions with no subsystem
Organism: Alicyclobacillus acidocaldarius subsp acidocaldarius DSM 446
26 reactions and 19 genes.

1. Alcohol dehydrogenase (propanol) (ALCD3), EC 1.1.1.202
   Nicotinamide adenine dinucleotide + 1-Propanol ⇌ H+ + Nicotinamide adenine dinucleotide - reduced + Propanal  (cytosol)
   Genes: WP_012809866.1

2. Arsenate reductase (thioredoxin) (ASR2), EC 1.20.4.4
   Arsenate + Reduced thioredoxin → Arsenite + H2O + Oxidized thioredoxin  (cytosol)
   Genes: WP_012811316.1

3. Cysteine transaminase irreversible (CYSTAi), EC 2.6.1.3
   L-Glutamate + Mercaptopyruvate → 2-Oxoglutarate + L-Cysteine  (cytosol)

4. SCYSSL (SCYSSL_1)
   2 Reduced glutathione + S-Sulfo-L-cysteine ⇌ L-Cysteine + Oxidized glutathione + H+ + Sulfite  (cytosol)

5. O succinylhomoserine lyase  L cysteine (SHSL1_1)
   L-Cysteine + O-Succinyl-L-homoserine → H+ + Succinate + L Cystathionine  (cytosol)
   Genes: WP_012810293.1

6. Cystathionine g lyase (CYSTGL_1)
   H2O + L Cystathionine → 2-Oxobutanoate + L-Cysteine + Ammonium  (cytosol)
   Genes: WP_012810293.1

7. Biomass reaction (Growth)
   0.000215957 10-Formyltetrahydrofolate + 0.497466 L-Alanine + 0.000215957 S-Adenosyl-L-methionine + 0.286451 L-Arginine + 0.233442 L-Asparagine + 0.233442 L-Aspartate + 52.4155 ATP + 0.00504062 Calcium + 0.00504062 Chloride + 0.000557809 Coenzyme A + 9.68419e-05 Co2+ + 0.129292 CTP + 0.000686609 Cu2+ + 0.0886878 L-Cysteine + 0.0253397 DATP + 0.0261638 DCTP + 0.0261638 DGTP + 0.0253397 DTTP + 0.000215957 Flavin adenine dinucleotide oxidized + 0.00650293 Fe2+ + 0.00756142 Fe3+ + 0.254849 L-Glutamine + 0.254849 L-Glutamate + 0.59329 Glycine + 0.208303 GTP + 47.0666 H2O + 0.0917461 L-Histidine + 0.281354 L-Isoleucine + 0.189029 Potassium + 0.436303 L-Leucine + 0.332324 L-Lysine + 0.148832 L-Methionine + 0.00840103 Magnesium + 0.000215957 5,10-Methylenetetrahydrofolate + 0.000669178 Mn2+ + 9.68419e-05 Menaquinol 8 + 0.00177318 Nicotinamide adenine dinucleotide + 0.000432883 Nicotinamide adenine dinucleotide phosphate + 0.179414 L-Phenylalanine + 0.214074 L-Proline + 0.000215957 Pyridoxal 5'-phosphate + 0.000215957 Riboflavin + 0.208977 L-Serine + 0.004201 Sulfate + 0.000215957 5,6,7,8-Tetrahydrofolate + 0.000215957 Thiamine diphosphate + 0.245675 L-Threonine + 0.0550478 L-Tryptophan + 0.133541 L-Tyrosine + 0.0968419 Undecaprenyl-diphospho-N-acetylmuramoyl-(N-acetylglucosamine)-L-ala-D-glu-meso-2,6-diaminopimeloyl-D-ala-D-ala + 0.139553 UTP + 0.409798 L-Valine + 0.000330231 Zinc → 52.2462 ADP + 52.2462 H+ + 52.242 Phosphate + 0.749462 Diphosphate  (cytosol)

8. 3 hydroxyacyl CoA dehydratase  3 hydroxydodecanoyl CoA (ECOAH5_2)
   (S)-3-Hydroxydodecanoyl-CoA ⇌ H2O + Trans Dodec 2 enoyl CoA  (cytosol)
   Genes: WP_008341543.1 or WP_012809595.1

9. Glutathione peroxidase (GTHPe_1)
   Oxidized glutathione + 2 H2O ⇌ 2 Reduced glutathione + Hydrogen peroxide  (extracellular space)
   Genes: WP_008341646.1

10. 3 hydroxyacyl CoA dehydrogenase  acetoacetyl CoA (HACD1_2)
   Acetoacetyl-CoA + H+ + Nicotinamide adenine dinucleotide - reduced ⇌ Nicotinamide adenine dinucleotide + S 3 Hydroxybutyryl CoA  (cytosol)
   Genes: WP_012810912.1 or WP_012811342.1

11. 3 hydroxyacyl CoA dehydratase  3 hydroxybutanoyl CoA (ECOAH1_2)
   S 3 Hydroxybutyryl CoA ⇌ Crotonoyl-CoA + H2O  (cytosol)
   Genes: WP_008341543.1 or WP_012809595.1

12. IMP cyclohydrolase (ICH), EC 3.5.4.10
   5-Formamido-1-(5-phospho-D-ribosyl)imidazole-4-carboxamide → H2O + IMP  (cytosol)
   Genes: WP_012809829.1

13. Acetohydroxy acid isomeroreductase (KARA1i), EC 1.1.1.86
   (S)-2-Acetolactate + H+ + Nicotinamide adenine dinucleotide phosphate - reduced → (R)-2,3-Dihydroxy-3-methylbutanoate + Nicotinamide adenine dinucleotide phosphate  (cytosol)
   Genes: WP_012811489.1

14. 3-ketoacyl-CoA thiolase (KAT2), EC 2.3.1.9
   3-Oxohexanoyl-CoA + Coenzyme A → Acetyl-CoA + Butanoyl-CoA  (cytosol)
   Genes: WP_012809597.1 or WP_012810797.1

15. Hydroxymethylglutaryl CoA synthase (ir) (HMGCOASi), EC 2.3.3.10
   Acetoacetyl-CoA + Acetyl-CoA + H2O → Coenzyme A + H+ + Hydroxymethylglutaryl CoA  (cytosol)

16. 3-ketoacyl-CoA thiolase (KAT3), EC 2.3.1.9
   3-Oxooctanoyl-CoA + Coenzyme A → Acetyl-CoA + Hexanoyl-CoA (n-C6:0CoA)  (cytosol)
   Genes: WP_012809597.1 or WP_012810797.1

17. 3-ketoacyl-CoA thiolase (KAT4), EC 2.3.1.9
   3-Oxodecanoyl-CoA + Coenzyme A → Acetyl-CoA + Octanoyl-CoA (n-C8:0CoA)  (cytosol)
   Genes: WP_012809597.1 or WP_012810797.1

18. 3-ketoacyl-CoA thiolase (KAT5), EC 2.3.1.9
   3-Oxododecanoyl-CoA + Coenzyme A → Acetyl-CoA + Decanoyl-CoA (n-C10:0CoA)  (cytosol)
   Genes: WP_012809597.1 or WP_012810797.1

19. 3-ketoacyl-CoA thiolase (KAT6), EC 2.3.1.9
   3-Oxotetradecanoyl-CoA + Coenzyme A → Acetyl-CoA + Dodecanoyl-CoA (n-C12:0CoA)  (cytosol)
   Genes: WP_012809597.1 or WP_012810797.1

20. 3-ketoacyl-CoA thiolase (KAT7), EC 2.3.1.9
   3-Oxohexadecanoyl-CoA + Coenzyme A → Acetyl-CoA + Tetradecanoyl-CoA (n-C14:0CoA)  (cytosol)
   Genes: WP_012809597.1 or WP_012810797.1

21. Methylmalonate semialdehyde dehydrogenase (MMSAD1_1)
   Coenzyme A + Nicotinamide adenine dinucleotide + 2R 2 Methyl 3 oxopropanoate → CO2 + Nicotinamide adenine dinucleotide - reduced + Propanoyl-CoA  (cytosol)
   Genes: WP_012809867.1

22. Nicotinate phosphoribosyltransferase (NCTPPRT)
   Nicotinate D-ribonucleotide + Diphosphate ⇌ H+ + Nicotinate + 5-Phospho-alpha-D-ribose 1-diphosphate  (cytosol)
   Genes: WP_012810380.1

23. OP4ENH3, EC 4.2.1.80
   H2O + 2-Oxopent-4-enoate → 4-Hydroxy-2-oxopentanoate  (cytosol)
   Genes: WP_012810939.1

24. HOPNTAL3, EC 4.1.3.39
   4-Hydroxy-2-oxopentanoate → Acetaldehyde + Pyruvate  (cytosol)
   Genes: WP_012810937.1

25. Phosphoglycerate kinase (PGK_1)
   3-Phospho-D-glyceroyl phosphate + ADP ⇌ 3-Phospho-D-glycerate + ATP  (cytosol)
   Genes: WP_012810143.1

26. Phosphoglycerate mutase (PGM_1), EC 5.4.2.12
   3-Phospho-D-glycerate ⇌ D-Glycerate 2-phosphate  (cytosol)
   Genes: WP_012810145.1 or WP_012811100.1